A KEGG organism pathway
Organism: Aminobacterium colombiense (Prokaryotes > Bacteria > Synergistota > Aminobacterium)
Genes are placed on KEGG's reference pathway by orthology. The organism may not use every step.

[Reactions]
- D-Galactonate => 2-Dehydro-3-deoxy-D-galactonate. D-Galactonate <=> 2-Dehydro-3-deoxy-D-galactonate + H2O (R03033, EC 4.2.1.6). Catalysed by galactonate dehydratase: Amico_1670.
- D-Tagatose 6-phosphate <=> D-Tagatose 1,6-bisphosphate. D-Tagatose 6-phosphate + ATP <=> D-Tagatose 1,6-bisphosphate + ADP (R03236, EC 2.7.1.11). Catalysed by 6-phosphofructokinase 1: Amico_1481.
- D-Tagatose 6-phosphate <=> D-Tagatose 1,6-bisphosphate. CTP + D-Tagatose 6-phosphate <=> CDP + D-Tagatose 1,6-bisphosphate (R03237, EC 2.7.1.11). Catalysed by 6-phosphofructokinase 1: Amico_1481.
- D-Tagatose 6-phosphate <=> D-Tagatose 1,6-bisphosphate. UTP + D-Tagatose 6-phosphate <=> UDP + D-Tagatose 1,6-bisphosphate (R03238, EC 2.7.1.11). Catalysed by 6-phosphofructokinase 1: Amico_1481.
- D-Tagatose 6-phosphate <=> D-Tagatose 1,6-bisphosphate. ITP + D-Tagatose 6-phosphate <=> IDP + D-Tagatose 1,6-bisphosphate (R03239, EC 2.7.1.11). Catalysed by 6-phosphofructokinase 1: Amico_1481.
- alpha-D-Glucose <=> alpha-D-Glucose 6-phosphate. ATP + alpha-D-Glucose <=> ADP + alpha-D-Glucose 6-phosphate (R01786, EC 2.7.1.2). Catalysed by glucokinase: Amico_0344.
- D-Glucose 1-phosphate <=> UDP-glucose. UTP + D-Glucose 1-phosphate <=> Diphosphate + UDP-glucose (R00289, EC 2.7.7.9). Catalysed by UTP--glucose-1-phosphate uridylyltransferase: Amico_0740.
- D-Glucose 1-phosphate <=> alpha-D-Glucose 6-phosphate (R00959, EC 5.4.2.2). Catalysed by phosphomannomutase / phosphoglucomutase: Amico_0419.

Name of this pathway: Galactose metabolism - Aminobacterium colombiense
KEGG pathway aco00052
Class: Metabolism > Carbohydrate metabolism
